EMBL GEMs Indibacter alkaliphilus LW1: Glucan Metabolism
Organism: Indibacter alkaliphilus LW1
5 reactions and 2 genes.
The model file names no subsystems; reactions are grouped by the subsystem or pathway that their identifiers have in BiGG, VMH, KEGG or MetaCyc, so a group may be only a fragment of its pathway.

1. Glucan hydrolysis by beta-1,4- and beta-1,3 glucosidase
   3 H2O + Beta-1,3/1,4-glucan (Barley, n=4, Glc beta1->3,4 Glc) => 4 D-Glucose  (cytosol)
   Genes: WP_009036159.1

2. Glucan hydrolysis by beta-1,4- and beta-1,3 glucosidase
   5 H2O + Beta-1,3/1,4-glucan (Barley, n=6, Glc beta1->3,4 Glc) => 6 D-Glucose  (cytosol)
   Genes: WP_009036159.1

3. Glucan hydrolysis by beta-1,4- and beta-1,3 glucosidase
   249 H2O + Beta-1,3/1,4-glucan (Barley, n=1500, Glc beta1->3,4 Glc) => 250 Beta-1,3/1,4-glucan (Barley, n=6, Glc beta1->3,4 Glc)  (extracellular space)
   Genes: WP_040490424.1

4. Glucan hydrolysis by beta-1,4- and beta-1,3 glucosidase
   309 H2O + Beta-1,3/1,4-glucan (Barley, n=1500, Glc beta1->3,4 Glc) => 180 Beta-1,3/1,4-glucan (Barley, n=4, Glc beta1->3,4 Glc) + 130 Beta-1,3/1,4-glucan (Barley, n=6, Glc beta1->3,4 Glc)  (extracellular space)
   Genes: WP_040490424.1

5. Glucan hydrolysis by beta-1,4- and beta-1,3 glucosidase
   374 H2O + Beta-1,3/1,4-glucan (Barley, n=1500, Glc beta1->3,4 Glc) => 375 Beta-1,3/1,4-glucan (Barley, n=4, Glc beta1->3,4 Glc)  (extracellular space)
   Genes: WP_040490424.1

Genes: WP_009036159.1, WP_040490424.1